Proteasomal Pup-dependent pathway in Micromonospora pisi

Class: Protein degradation. Proteins placed by automatic annotation (unreviewed entries).

Other members. Genes: pafA (BDK92_7042, A0A495JUB1), prcA (BDK92_7038, A0A495JUC1), prcB (BDK92_7037, A0A495JVM8), pup (BDK92_7036, A0A495JWG0)
